N-acetylneuraminate metabolism in Rhodocyclus tenuis

Class: Amino-sugar metabolism. Proteins placed by automatic annotation (unreviewed entries).

Member: N-acylneuraminate cytidylyltransferase (EC 2.7.7.43). Genes: GGD90_000671 (A0A840FX04)
  an N-acylneuraminate + CTP = a CMP-N-acyl-beta-neuraminate + diphosphate [RHEA:11344]
